Organism: Phytoactinopolyspora halotolerans. Proteins placed by automatic annotation (unreviewed entries).

Other members. Genes: G1H10_10630 (A0A6L9S6M7)

Pathway: methylamine degradation (one-carbon metabolism) in Phytoactinopolyspora halotolerans.
